Fructose and mannose metabolism in Acetonema longum DSM 6540
Subsystem of AGORA2 Acetonema longum DSM 6540, a genome-scale metabolic model of Acetonema longum DSM 6540, version 2.01. It holds 12 reactions and 15 genes.

reaction | equation | compartment | EC | gene rule | PMID
D-Fructose 1-Phosphate D-Glyceraldehyde-3-Phosphate-Lyase | D-Fructose 1-phosphate ⇌ Dihydroxyacetone phosphate + D-Glyceraldehyde | cytosol | 4.1.2.13 | ALO_RS14305 or ALO_RS14310 or ALO_RS14435 or ALO_RS17235 or ALO_RS00410 | -
Rhamnulose-1-phosphate aldolase | L-Rhamnulose 1-phosphate ⇌ Dihydroxyacetone phosphate + (S)-lactaldehyde | cytosol | 4.1.2.19 | ALO_RS02865 | -
Hexokinase (D-Mannose:ATP) | ATP + D-Mannose → ADP + proton + D-Mannose 6-phosphate | cytosol | 2.7.1.1, 2.7.1.7 | - | -
Mannose-6-Phosphate Isomerase | D-Mannose 6-phosphate ⇌ D-Fructose 6-phosphate | cytosol | 5.3.1.8 | ALO_RS19250 | -
mannitol-1-phosphate 5-dehydrogenase | D-Mannitol 1-phosphate + Nicotinamide adenine dinucleotide ⇌ D-Fructose 6-phosphate + proton + Nicotinamide adenine dinucleotide - reduced | cytosol | 1.1.1.17 | - | -
Phosphomannomutase | D-Mannose 1-phosphate ⇌ D-Mannose 6-phosphate | cytosol | 5.4.2.8 | ALO_RS10410 or ALO_RS17705 | -
Mannose-1-Phosphate Guanylyltransferase (GDP) | GDP + proton + D-Mannose 1-phosphate → GDP-alpha-D-mannose(2-) + hydrogenphosphate | cytosol | 2.7.7.22 | ALO_RS17735 | -
GDP-D-Mannose Dehydratase | GDP-alpha-D-mannose(2-) → GDP-4-dehydro-6-deoxy-alpha-D-mannose(2-) + Water | cytosol | 4.2.1.47 | ALO_RS17680 | -
GDP-L-Fucose Synthase | GDP-4-dehydro-6-deoxy-alpha-D-mannose(2-) + proton + Nicotinamide adenine dinucleotide phosphate - reduced → GDP-L-fucose(2-) + Nicotinamide adenine dinucleotide phosphate | cytosol | 1.1.1.271 | ALO_RS17685 | -
L-rhamnose isomerase | L-Rhamnose ⇌ L-Rhamnulose | cytosol | 5.3.1.14 | ALO_RS02860 | -
rhamnulokinase | ATP + L-Rhamnulose → ADP + proton + L-Rhamnulose 1-phosphate | cytosol | 2.7.1.5 | ALO_RS02855 | -
L-sorbose 1-phosphate reductase | Nicotinamide adenine dinucleotide phosphate - reduced + L-Sorbose 1-phosphate ⇌ Nicotinamide adenine dinucleotide phosphate + D-Sorbitol 6-phosphate | cytosol | 1.1.1.- | ALO_RS06265 | -